Menaquinone biosynthesis in Helicobacter bizzozeronii CIII-1

Class: Quinol/quinone metabolism. Proteins placed by automatic annotation (unreviewed entries).

Member: cyclic dehypoxanthinyl futalosine synthase (EC 1.21.98.1). Genes: mqnC (HBZC1_18320, F8KPS7)
  dehypoxanthine futalosine + S-adenosyl-L-methionine = cyclic dehypoxanthinylfutalosinate + 5'-deoxyadenosine + L-methionine + H(+) [RHEA:33083]
Member: 5,8-dihydroxy-2-naphthoate synthase (EC 4.1.99.29). Genes: mqnD (HBZC1_18240, F8KPS1)
  cyclic dehypoxanthinylfutalosinate = 1,4-dihydroxy-6-naphthoate + dihydroxyacetone [RHEA:33087]
Member: chorismate dehydratase (EC 4.2.1.151). Genes: mqnA (HBZC1_06020, F8KS38)
  chorismate = 3-[(1-carboxyvinyl)-oxy]benzoate + H2O [RHEA:40051]
